Organism: Thiomicrorhabdus xiamenensis. Proteins placed by automatic annotation (unreviewed entries).

Sub-pathway: dUMP from dCTP (dUTP route)
Step 1 of 2: dCTP deaminase (EC 3.5.4.13). Genes: dcd (HQN79_07735, A0A7D4SYZ1)
  dCTP + H2O + H(+) = dUTP + NH4(+) [RHEA:22680]
Step 2 of 2: dUTP diphosphatase (EC 3.6.1.23). Genes: dut (HQN79_01740, A0A7D4SRE6)
  dUTP + H2O = dUMP + diphosphate + H(+) [RHEA:10248]

Pathway: dUMP biosynthesis (pyrimidine metabolism) in Thiomicrorhabdus xiamenensis.
